One subsystem of AGORA2 Paraprevotella clara YIT 11840, a genome-scale metabolic model of Paraprevotella clara YIT 11840, version 2.01: 177 reactions and 3 genes.
Reactions are grouped by the subsystem they have in other AGORA2 strains.

1. 1-hydroxy S-ibuprofen beta-glucuronidase  extracellular, periplasmatic
   1-hydroxy S-ibuprofen-glucuronide + H2O → 1-hydroxy S-ibuprofen + D-glucuronate + H+  (periplasm)

2. 1-OH-midazolam-glucuronide beta-glucuronidase  extracellular, periplasmatic
   1-OH-midazolam-glucuronide + H2O → 1-OH-midazolam + D-glucuronate  (periplasm)

3. 2-hydroxy-atorvastatin-acyl-glucuronide beta-glucuronidase  extracellular, periplasmatic
   2-hydroxy-atorvastatin-acyl-glucuronide + H2O → 2-hydroxy-atorvastatin-acid / ortho-hydroxy-atorvastatin acid + D-glucuronate + H+  (periplasm)

4. 2-hydroxy-atorvastatin-lactone-glucuronide beta-glucuronidase  extracellular, periplasmatic
   2-hydroxy-atorvastatin-lactone-glucuronide + H2O → 2-hydroxy-atorvastatin-lactone / ortho-hydroxy-atorvastatin lactone + D-glucuronate  (periplasm)

5. 2-hydroxy-S-ibuprofen beta-glucuronidase  extracellular, periplasmatic
   2-hydroxy S-ibuprofen-glucuronide + H2O → 2-hydroxy-S-ibuprofen + D-glucuronate + H+  (periplasm)

6. 2-Hydroxy Carbamazepine Glucuronide beta-glucuronidase  extracellular, periplasmatic
   2-Hydroxy Carbamazepine Glucuronide + H2O → 2-Hydroxycarbamazepine + D-glucuronate  (periplasm)

7. 2-Hydroxymetronidazole Glucuronide beta-glucuronidase  extracellular, periplasmatic
   2-Hydroxymetronidazole Glucuronide + H2O → 2-Hydroxymetronidazole + D-glucuronate  (periplasm)

8. 3-hydroxy S-ibuprofen beta-glucuronidase  extracellular, periplasmatic
   3-hydroxy S-ibuprofen-glucuronide + H2O → 3-hydroxy S-ibuprofen + D-glucuronate + H+  (periplasm)

9. 3-Hydroxy Carbamazepine Glucuronide beta-glucuronidase  extracellular, periplasmatic
   3-Hydroxy Carbamazepine Glucuronide + H2O → 3-Hydroxycarbamazepine + D-glucuronate  (periplasm)

10. 3-Hydroxydesloratadine Glucuronide beta-glucuronidase  extracellular, periplasmatic
   3-Hydroxydesloratadine Glucuronide + H2O → 3-Hydroxydesloratadine + D-glucuronate  (periplasm)

11. 3-Hydroxy N-Desethylamiodarone Glucuronide (3-Hydroxy_MDEA_Glc) (M15) beta-glucuronidase  extracellular, periplasmatic
   3-Hydroxy N-Desethylamiodarone Glucuronide (3-Hydroxy_MDEA_Glc) (M15) + H2O → 3-Hydroxy N-Desethylamiodarone (3-Hydroxy_MDEA) (M8) + D-glucuronate  (periplasm)

12. 3-Hydroxymorphinan O-Glucuronide beta-glucuronidase  extracellular, periplasmatic
   3-Hydroxymorphinan O-Glucuronide + H2O → 3-Hydroxymorphinan + D-glucuronate  (periplasm)

13. 4-Dehydroxytempol 1-O-Glucuronide beta-glucuronidase  extracellular, periplasmatic
   4-Dehydroxytempol 1-O-Glucuronide + H2O → 4-Dehydroxytempol + D-glucuronate + H+  (periplasm)

14. 4-OH-midazolam-glucuronide beta-glucuronidase  extracellular, periplasmatic
   4-OH-midazolam-glucuronide + H2O → 4-OH-midazolam + D-glucuronate  (periplasm)

15. 4-Hydroxydiclofenac Glucuronide beta-glucuronidase  extracellular, periplasmatic
   4-Hydroxydiclofenac Glucuronide + H2O → 4-Hydroxydiclofenac + D-glucuronate + H+  (periplasm)

16. 4-Hydroxybenzyl Ketoprofen Glucuronide beta-glucuronidase  extracellular, periplasmatic
   4-Hydroxybenzyl Ketoprofen Glucuronide + H2O → 4-Hydroxybenzyl Ketoprofen + D-glucuronate + H+  (periplasm)

17. 4-Hydroxy Levamisole Glucuronide beta-glucuronidase  extracellular, periplasmatic
   4-Hydroxy Levamisole Glucuronide + H2O → 4-Hydroxy Levamisole (M1) + D-glucuronate  (periplasm)

18. 4-Hydroxymethamphetamine Glucuronide beta-glucuronidase  extracellular, periplasmatic
   4-Hydroxymethamphetamine Glucuronide + H2O → 4-Hydroxymethamphetamine + D-glucuronate + H+  (periplasm)

19. 4-Hydroxypropranolol Glucuronide beta-glucuronidase  extracellular, periplasmatic
   4-Hydroxypropranolol Glucuronide + H2O → 4-Hydroxypropanolol + D-glucuronate  (periplasm)

20. 4-Hydroxy Triazolam Glucuronide beta-glucuronidase  extracellular, periplasmatic
   4-Hydroxy Triazolam Glucuronide + H2O → 4-Hydroxytriazolam + D-glucuronate  (periplasm)

21. 4-Hydroxyvoriconazole Glucuronide beta-glucuronidase  extracellular, periplasmatic
   4-Hydroxyvoriconazole Glucuronide + H2O → 4-Hydroxyvoriconazole + D-glucuronate + H+  (periplasm)

22. 5-hydroxy-fluvastatin-glucuronide beta-glucuronidase  extracellular, periplasmatic
   5-hydroxy-fluvastatin-glucuronide + H2O → 5-hydroxy-fluvastatin + D-glucuronate  (periplasm)

23. 5-Hydroxy-Sulfapyridine-O-Glucuronide beta-glucuronidase  extracellular, periplasmatic
   5-Hydroxy-Sulfapyridine-O-Glucuronide + H2O → 5-Hydroxy-Sulfapyridine + D-glucuronate + H+  (periplasm)

24. 6-beta-OH-gliclazide-glucuronide beta-glucuronidase  extracellular, periplasmatic
   6-beta-OH-gliclazide-glucuronide + H2O → 6-beta-OH-gliclazide + D-glucuronate  (periplasm)

25. 6-hydroxy-fluvastatin-glucuronide beta-glucuronidase  extracellular, periplasmatic
   6-hydroxy-fluvastatin-glucuronide + H2O → 6-hydroxy-fluvastatin + D-glucuronate  (periplasm)

26. 7-beta-OH-gliclazide beta-glucuronidase  extracellular, periplasmatic
   7-beta-OH-gliclazide-glucuronide + H2O → 7-beta-OH-gliclazide + D-glucuronate  (periplasm)

27. 7-hydroxy-Efavirenz Glucuronide beta-glucuronidase  extracellular, periplasmatic
   7-hydroxy-Efavirenz Glucuronide + H2O → 7-hydroxy-Efavirenz + D-glucuronate + H+  (periplasm)

28. 8 14-Dihydroxyefavirenz Glucuronide beta-glucuronidase  extracellular, periplasmatic
   8,14-Dihydroxyefavirenz Glucuronide + H2O → 8,14-Dihydroxyefavirenz + D-glucuronate + H+  (periplasm)

29. 8-hydroxy-Efavirenz Glucuronide beta-glucuronidase  extracellular, periplasmatic
   8-hydroxy-Efavirenz Glucuronide + H2O → 8-hydroxy-Efavirenz + D-glucuronate + H+  (periplasm)

30. Acetaminophen glucuronide beta-glucuronidase  extracellular, periplasmatic
   Acetaminophen glucuronide + H2O → acetaminophen/ paracetamol + D-glucuronate  (periplasm)

31. Acetaminophen Glucuronide beta-glucuronidase  extracellular, periplasmatic
   Acetaminophen Glucuronide + H2O → acetaminophen/ paracetamol + D-glucuronate  (periplasm)

32. Acetyl 4-Aminobenzoylglycine Glucuronide beta-glucuronidase  extracellular, periplasmatic
   Acetyl 4-Aminobenzoylglycine Glucuronide + H2O → Acetyl 4-Aminobenzoylglycine + D-glucuronate  (periplasm)

33. Glycerone Phosphate Phosphohydrolase (Fostamatinib), periplasmatic
   O2 [periplasm] + R788 (Fostamatinib) [periplasm] → CO2 [periplasm] + H+ [cytoplasm] + phosphate [cytoplasm] + R406 [periplasm]

34. 4-Hydroxyalprazolam Glucuronide beta-glucuronidase  extracellular, periplasmatic
   4-Hydroxyalprazolam Glucuronide + H2O → 4-Hydroxyalprazolam + D-glucuronate  (periplasm)

35. Alpha-Hydroxyalprazolam Glucuronide beta-glucuronidase  extracellular, periplasmatic
   Alpha-Hydroxyalprazolam Glucuronide + H2O → Alpha-Hydroxyalprazolam + D-glucuronate  (periplasm)

36. Desmethylalfentanil Glucuronide (AM14 Glucuronide) beta-glucuronidase  extracellular, periplasmatic
   Desmethylalfentanil Glucuronide (AM14 Glucuronide) + H2O → Desmethylalfentanil (AM14) + D-glucuronate + H+  (periplasm)

37. AM1c-glucuronide (cyclosporine) beta-glucuronidase  extracellular, periplasmatic
   AM1c-glucuronide (cyclosporine) + H2O → AM1c (cyclosporine) + D-glucuronate  (periplasm)

38. N-(4-Hydroxyphenyl)Propanamide Glucuronide (AM5 Glucuronide) beta-glucuronidase  extracellular, periplasmatic
   N-(4-Hydroxyphenyl)Propanamide Glucuronide (AM5 Glucuronide) + H2O → N-(4-Hydroxyphenyl)Propanamide (AM5) + D-glucuronate + H+  (periplasm)

39. Desmethylnoralfentanil Glucuronide (AM6 Glucuronide) beta-glucuronidase  extracellular, periplasmatic
   Desmethylnoralfentanil Glucuronide (AM6 Glucuronide) + H2O → Desmethylnoralfentanil (AM6) + D-glucuronate + H+  (periplasm)

40. Carboxylamiodarone Glucuronide (M19) beta-glucuronidase  extracellular, periplasmatic
   Carboxylamiodarone Glucuronide (M19) + H2O → Carboxylamiodarone (M12) + D-glucuronate + H+  (periplasm)

41. Amiodarone Glucuronide (M16) beta-glucuronidase  extracellular, periplasmatic
   Amiodarone Glucuronide (M16) + H2O → Amiodarone + D-glucuronate + H+  (periplasm)

42. Amantadine M6 Glucuronide beta-glucuronidase  extracellular, periplasmatic
   Amantadine M6 Glucuronide + H2O → Oxidation Product Of M3 M6 + D-glucuronate  (periplasm)

43. 4-Aminobenzoylglycine Glucuronide beta-glucuronidase  extracellular, periplasmatic
   4-Aminobenzoylglycine Glucuronide + H2O → 4-Aminobenzoylglycine + D-glucuronate  (periplasm)

44. atorvastatin-acyl-glucuronide / G2 beta-glucuronidase  extracellular, periplasmatic
   atorvastatin-acyl-glucuronide / G2 → atorvastatin-lactone + D-glucuronate  (periplasm)

45. atorvastatin-ether-glucuronide -G1 beta-glucuronidase  extracellular, periplasmatic
   atorvastatin-ether-glucuronide -G1 + 2 H2O → atorvastatin-acid + 2 D-glucuronate  (periplasm)

46. atorvastatin-lactone-ether-glucuronide / G3 beta-glucuronidase  extracellular, periplasmatic
   atorvastatin-lactone-ether-glucuronide / G3 + H2O → atorvastatin-lactone + D-glucuronate  (periplasm)

47. Bis-(P-Hydroxy-Phenyl)-Pyridyl-2-Methane Glucuronide beta-glucuronidase  extracellular, periplasmatic
   Bis-(P-Hydroxy-Phenyl)-Pyridyl-2-Methane Glucuronide + H2O → (Bis-(P-Hydroxyphenyl)-Pyridyl-2-Methane + D-glucuronate + H+  (periplasm)

48. BILR M10 beta-glucuronidase  extracellular, periplasmatic
   BILR M10 + H2O → BILR 355 + D-glucuronate + H+  (periplasm)

49. BILR M12 beta-glucuronidase  extracellular, periplasmatic
   BILR M12 + H2O → BILR M7 + D-glucuronate + H+  (periplasm)

50. BILR M15 beta-glucuronidase  extracellular, periplasmatic
   BILR M15 + H2O → BILR M14 + D-glucuronate + H+  (periplasm)

51. BILR M16 beta-glucuronidase  extracellular, periplasmatic
   BILR M16 + H2O → BILR 355 + D-glucuronate + H+  (periplasm)

52. Bosentan Glucuronide beta-glucuronidase  extracellular, periplasmatic
   Bosentan Glucuronide + H2O → Bosentan + D-glucuronate + H+  (periplasm)

53. Benzoic acid glucuronide beta-glucuronidase  extracellular, periplasmatic
   Benzoic Acid Glucuronide + H2O → benzoate + D-glucuronate + H+  (periplasm)

54. Chloramphenicol Microbiota nitroreduction
   Chloramphenicol + H+ + NADPH ⇌ H2O + NADP+ + Nitrosochloramphenicol  (cytoplasm)
   Genes: 762968.3.2162.peg

55. S-carboxy ibuprofen beta-glucuronidase  extracellular, periplasmatic
   S-carboxy ibuprofen glucuronide + H2O → S-carboxy ibuprofen + D-glucuronate + H+  (periplasm)

56. Carbamazepine Glucuronide beta-glucuronidase  extracellular, periplasmatic
   Carbamazepine Glucuronide + H2O → Carbamazepine + D-glucuronate  (periplasm)

57. CD6168 Glucuronide beta-glucuronidase  extracellular, periplasmatic
   CD6168 Glucuronide + H2O → CD6168 + D-glucuronate + 2 H+  (periplasm)

58. Chloramphenicol 3-Glucuronide beta-glucuronidase  extracellular, periplasmatic
   Chloramphenicol 3-Glucuronide + H2O → Chloramphenicol + D-glucuronate  (periplasm)

59. Carboxycelecoxib Glucuronide beta-glucuronidase  extracellular, periplasmatic
   Carboxycelecoxib Glucuronide + H2O → Carboxycelecoxib + D-glucuronate + H+  (periplasm)

60. Celecoxib Glucuronide beta-glucuronidase  extracellular, periplasmatic
   Celecoxib Glucuronide + H2O → Celecoxib + D-glucuronate  (periplasm)

61. Clopidogrel Acyl-Beta-D-Glucuronide beta-glucuronidase  extracellular, periplasmatic
   Clopidogrel Acyl-Beta-D-Glucuronide + H2O → Clopidogrel Carboxylic Acid + D-glucuronate  (periplasm)

62. cerivastatin-M1-glucuronide beta-glucuronidase  extracellular, periplasmatic
   cerivastatin-M1-glucuronide + H2O → cerivastatin-M1 + D-glucuronate  (periplasm)

63. cerivastatin-M23-glucuronide beta-glucuronidase  extracellular, periplasmatic
   cerivastatin-M23-glucuronide + H2O → cerivastatin-M23 + D-glucuronate  (periplasm)

64. Clonazepam Microbiota nitroreduction
   Clonazepam + 3 H+ + 3 NADPH ⇌ 7-Aminoclonazepam + 2 H2O + 3 NADP+  (cytoplasm)
   Genes: 762968.3.2162.peg

65. Deaminated Amiodarone Glucuronide (M14) beta-glucuronidase  extracellular, periplasmatic
   Deaminated Amiodarone Glucuronide (M14) + H2O → Deaminated Amiodarone (M5) + D-glucuronate  (periplasm)

66. Diclofenac Acyl Glucuronide beta-glucuronidase  extracellular, periplasmatic
   Diclofenac Acyl Glucuronide + H2O → Diclofenac + D-glucuronate + H+  (periplasm)

67. Di-N-Desethylamiodarone Glucuronide Conjugate (DDEA_Glc) beta-glucuronidase  extracellular, periplasmatic
   Di-N-Desethylamiodarone Glucuronide Conjugate (DDEA_Glc) + H2O → Di-N-Desethylamiodarone (DDEA) + D-glucuronate  (periplasm)

68. Desmethylastemozole Glucuronide beta-glucuronidase  extracellular, periplasmatic
   Desmethylastemozole Glucuronide + H2O → Desmethylastemizole + D-glucuronate  (periplasm)

69. Cytidine Deaminase (Gemcitabine)
   Gemcitabine + H2O + H+ → 2,2-Difluorodeoxyuridine + Ammonium  (cytoplasm)
   Genes: 762968.3.2559.peg

70. Digoxin 16-Glucuronide beta-glucuronidase  extracellular, periplasmatic
   Digoxin 16-Glucuronide + H2O → Digoxin + D-glucuronate + H+  (periplasm)

71. Deleobuvir Glucuronide beta-glucuronidase  extracellular, periplasmatic
   Deleobuvir Glucuronide + H2O → Deleobuvir + D-glucuronate + 2 H+  (periplasm)

72. Donepezil Metabolite M11 beta-glucuronidase  extracellular, periplasmatic
   Donepezil Metabolite M11 + H2O → 6-O-Desmethyldonepezil + D-glucuronate  (periplasm)

73. Donepezil Metabolite M12 beta-glucuronidase  extracellular, periplasmatic
   Donepezil Metabolite M12 + H2O → 5-O-Desmethyl Donepezil + D-glucuronate  (periplasm)

74. Donepezil Metabolite M13 beta-glucuronidase  extracellular, periplasmatic
   Donepezil Metabolite M13 + H2O → Donepezil Metabolite M9 + D-glucuronate  (periplasm)

75. Donepezil Metabolite M14 beta-glucuronidase  extracellular, periplasmatic
   Donepezil Metabolite M14 + H2O → Donepezil Metabolite M9 + D-glucuronate  (periplasm)

76. Etravarine Dihydroxylated Glucuronide beta-glucuronidase  extracellular, periplasmatic
   Etravarine Dihydroxylated Glucuronide + H2O → Etravarine Dihydroxylated (M4, M5, M6) + D-glucuronate + H+  (periplasm)

77. Dihydroxyvoriconazole Glucuronide beta-glucuronidase  extracellular, periplasmatic
   Dihydroxyvoriconazole Glucuronide + H2O → Dihydroxyvoriconazole + D-glucuronate + H+  (periplasm)

78. Dextrorphan O-Glucuronide beta-glucuronidase  extracellular, periplasmatic
   Dextrorphan O-Glucuronide + H2O → Dextrorphan + D-glucuronate + H+  (periplasm)

79. Efavirenz Glucuronide beta-glucuronidase  extracellular, periplasmatic
   Efavirenz Glucuronide + H2O → Efavirenz + D-glucuronate + H+  (periplasm)

80. Eltrombopag Glucuronide (M2) beta-glucuronidase  extracellular, periplasmatic
   Eltrombopag Glucuronide (M2) + H2O → Eltrombopag + D-glucuronate + H+  (periplasm)

81. Eltrombopag M4 (Glucuronide Conjugate) beta-glucuronidase  extracellular, periplasmatic
   Eltrombopag M4 (Glucuronide Conjugate) + H2O → D-glucuronate + H+ + Sb_Y (Intermediate Of M4)  (periplasm)

82. Estradiol-17-glucuronide beta-glucuronidase  extracellular, periplasmatic
   17beta-estradiol 3-glucosiduronic acid + H2O → Estradiol c + D-glucuronate + H+  (periplasm)

83. Estriol-16-glucuronide beta-glucuronidase  extracellular, periplasmatic
   16-Glucuronide-estriol + H2O → Estriol c + D-glucuronate + H+  (periplasm)

84. Estrone-3-glucuronide beta-glucuronidase  extracellular, periplasmatic
   estrone 3-glucosiduronic acid + H2O → Estrone cytosol + D-glucuronate + H+  (periplasm)

85. Ezetimibe Glucuronide beta-glucuronidase  extracellular, periplasmatic
   Ezetimibe Glucuronide + H2O → Ezetimibe + D-glucuronate  (periplasm)

86. fluvstatin-glucuronide beta-glucuronidase  extracellular, periplasmatic
   fluvstatin-glucuronide + H2O → fluvastatin + D-glucuronate  (periplasm)

87. des-isopropyl-dihydro-fluvastatin-tetranor-glucuronide beta-glucuronidase  extracellular, periplasmatic
   des-isopropyl-dihydro-fluvastatin-tetranor-glucuronide + H2O → des-isopropyl-dihydro-fluvastatin-tetranor + D-glucuronate  (periplasm)

88. B-Galactosidase (Lactulose), Extracellular, periplasmatic
   H2O + Lactulose → D-Fructose + D-Galactose  (periplasm)

89. Glycocholate hydrolysis by bile salt hydrolase (EC 3.5.1.24), periplasmatic
   glycocholate + H2O → Cholate + Glycine + H+  (periplasm)

90. Galantamine Glucuronide beta-glucuronidase  extracellular, periplasmatic
   Galantamine Glucuronide + H2O → D-glucuronate + Galantamine  (periplasm)

91. Gemfibrozil 1-O-Beta-Glucuronide beta-glucuronidase  extracellular, periplasmatic
   Gemfibrozil 1-O-Beta-Glucuronide + H2O → D-glucuronate + Gemfibrozil + H+  (periplasm)

92. M3 Glucuronide beta-glucuronidase  extracellular, periplasmatic
   M3 Glucuronide + H2O → D-glucuronate + Gemfibrozil M3 (Benzoic Acid Metabolite) + H+  (periplasm)

93. M2 Glucuronide beta-glucuronidase  extracellular, periplasmatic
   M2 Glucuronide + H2O → D-glucuronate + Gemfibrozil M2 (Benzyl Alcohol Metabolite) + H+  (periplasm)

94. M1 Glucuronide beta-glucuronidase  extracellular, periplasmatic
   M1 Glucuronide + H2O → D-glucuronate + Gemfibrozil M1 (4-Ring Hydroxylated Metabolite) + H+  (periplasm)

95. glucuronide-thiomethyl-acetaminophen conjugate beta-glucuronidase  extracellular, periplasmatic
   glucuronide-thiomethyl-acetaminophen conjugate + H2O → D-glucuronate + thiomethyl-conjugate-acetaminophen  (periplasm)

96. H+/K+ Gastric/Non-Gastric P-ATPase And ABC ATPase, periplasmatic, EC 3.6.3.10, 3.6.3.12
   ATP [cytoplasm] + H2O [cytoplasm] + potassium [periplasm] → ADP [cytoplasm] + H+ [periplasm] + potassium [cytoplasm] + phosphate [cytoplasm]

97. Hesperetin 3 7-Diglucuronide beta-glucuronidase  extracellular, periplasmatic
   H2O + Hesperetin 3,7-Diglucuronide → D-glucuronate + Hesperetin 3-O-Glucuronide (Aglycone Of Hesperidin)  (periplasm)

98. Hesperetin 3-O-Glucuronide (Aglycone Of Hesperidin) beta-glucuronidase  extracellular, periplasmatic
   H2O + Hesperetin 3-O-Glucuronide (Aglycone Of Hesperidin) → D-glucuronate + Hesperetin  (periplasm)

99. Hesperetin 3 7-Diglucuronide beta-glucuronidase  extracellular, periplasmatic
   H2O + Hesperetin 3,7-Diglucuronide → D-glucuronate + Hesperetin 7-O-Glucuronide (Aglycone Of Hesperidin)  (periplasm)

100. Hesperetin 7-O-Glucuronide (Aglycone Of Hesperidin) beta-glucuronidase  extracellular, periplasmatic
   H2O + Hesperetin 7-O-Glucuronide (Aglycone Of Hesperidin) → D-glucuronate + Hesperetin  (periplasm)

101. Hesperetin 3-O-Glucuronide 7-Sulfate beta-glucuronidase  extracellular, periplasmatic
   H2O + Hesperetin 3-O-Glucuronide 7-Sulfate → D-glucuronate + H+ + Hesperetin 7-O-Sulfate  (periplasm)

102. Hesperetin 7-O-Glucuronide 3-Sulfate beta-glucuronidase  extracellular, periplasmatic
   H2O + Hesperetin 7-O-Glucuronide 3-Sulfate → D-glucuronate + H+ + Hesperetin 3-O-Sulfate  (periplasm)

103. ibuprofen acyl glucuronide beta-glucuronidase  extracellular, periplasmatic
   H2O + ibuprofen acyl glucuronide → D-glucuronate + H+ + ibuprofen-S  (periplasm)

104. Indomethacin Glucuronide beta-glucuronidase  extracellular, periplasmatic
   H2O + Indomethacin Glucuronide → D-glucuronate + H+ + Indomethacin  (periplasm)

105. Indanyl Glucuronide M1 beta-glucuronidase  extracellular, periplasmatic
   H2O + Indanyl Glucuronide M1 → D-glucuronate + H+ + Indinavir  (periplasm)

106. Isosorbide 5-Mononitrate 2-Beta-D-Glucuronide beta-glucuronidase  extracellular, periplasmatic
   H2O + Isosorbide 5-Mononitrate 2-Beta-D-Glucuronide → D-glucuronate + Isosorbide 5-Mononitrate  (periplasm)

107. Ketoprofen Glucuronide beta-glucuronidase  extracellular, periplasmatic
   H2O + Ketoprofen Glucuronide → D-glucuronate + H+ + Ketoprofen (2-(3-Benzoylphenyl)Propionic Acid)  (periplasm)

108. Losartan-N1-glucuronide beta-glucuronidase  extracellular, periplasmatic
   H2O + Losartan-N1-glucuronide → D-glucuronate + H+ + Losartan  (periplasm)

109. Losartan-M4 (glucuronide derivative) beta-glucuronidase  extracellular, periplasmatic
   H2O + Losartan-M4 (glucuronide derivative) → D-glucuronate + H+ + Losartan-E3174/ losartan-M6  (periplasm)

110. Losartan-N2-glucuronide / Losartan-M7 beta-glucuronidase  extracellular, periplasmatic
   H2O + Losartan-N2-glucuronide / Losartan-M7 → D-glucuronate + H+ + Losartan  (periplasm)

111. Midazolam-glucuronide beta-glucuronidase  extracellular, periplasmatic
   H2O + Midazolam-Glucuronide → D-glucuronate + Midazolam  (periplasm)

112. Midazolam Glucuronide beta-glucuronidase  extracellular, periplasmatic
   H2O + Midazolam Glucuronide → D-glucuronate + Midazolam  (periplasm)

113. Misonidazole Glucuronide beta-glucuronidase  extracellular, periplasmatic
   H2O + Misonidazole Glucuronide → D-glucuronate + Misonidazole  (periplasm)

114. Morphine 3-Glucuronide beta-glucuronidase  extracellular, periplasmatic
   H2O + Morphine 3-Glucuronide → D-glucuronate + H+ + Morphine  (periplasm)

115. Morphine 6-Glucuronide beta-glucuronidase  extracellular, periplasmatic
   H2O + Morphine 6-Glucuronide → D-glucuronate + H+ + Morphine  (periplasm)

116. Metronidazole Beta-D-Glucuronide beta-glucuronidase  extracellular, periplasmatic
   H2O + Metronidazole Beta-D-Glucuronide → D-glucuronate + Metronidazole  (periplasm)

117. Nisoldipine (M5) Glucuronide beta-glucuronidase  extracellular, periplasmatic
   H2O + Nisoldipine (M5) Glucuronide → D-glucuronate + H+ + Nisoldipine (M5)  (periplasm)

118. Norverapamil Glucuronide beta-glucuronidase  extracellular, periplasmatic
   H2O + H+ + Norverapamil Glucuronide → D-glucuronate + Norverapamil  (periplasm)

119. Nitrazepam Microbiota nitroreduction
   3 H+ + 3 NADPH + Nitrazepam, Benzalin, Neozepam ⇌ 7-Amino Nitrozepam + 2 H2O + 3 NADP+  (cytoplasm)
   Genes: 762968.3.2162.peg

120. N-Hydroxylated Phenacetin Glucuronide beta-glucuronidase  extracellular, periplasmatic
   N-Hydroxylated Phenacetin Glucuronide + H2O → N-Hydroxylated Phenacetin + D-glucuronate  (periplasm)

121. O-Desmethylepigalantamine Glucuronide beta-glucuronidase  extracellular, periplasmatic
   H2O + O-Desmethylepigalantamine Glucuronide → D-glucuronate + O-Desmethylepigalantamine  (periplasm)

122. O-Desmethylgalantamine Glucuronide beta-glucuronidase  extracellular, periplasmatic
   H2O + O-Desmethylgalantamine Glucuronide → D-glucuronate + O-Desmethylgalantamine  (periplasm)

123. Etravarine Monohydroxylated Glucuronide (M7) beta-glucuronidase  extracellular, periplasmatic
   H2O + Etravarine Monohydroxylated Glucuronide (M7) → D-glucuronate + H+ + Etravarine Monohydroxylated (M1, M2, M3)  (periplasm)

124. Phenobarbital O-Glucuronide beta-glucuronidase  extracellular, periplasmatic
   H2O + Phenobarbital O-Glucuronide → D-glucuronate + P-Hydroxyphenobarbital  (periplasm)

125. 3-(3-hydroxyphenyl)propionate glucuronide beta-glucuronidase  extracellular, periplasmatic
   H2O + 3-(3-Hydroxyphenyl)Propionate Glucuronide → D-glucuronate + p-hydroxyphenylpropionic acid  (periplasm)

126. Phenacetin Glucuronide beta-glucuronidase  extracellular, periplasmatic
   H2O + Phenacetin Glucuronide → N-Hydroxylated Phenacetin + D-glucuronate  (periplasm)

127. Probenecid Acyl Beta-D-Glucuronide beta-glucuronidase  extracellular, periplasmatic
   H2O + Probenecid Acyl Beta-D-Glucuronide → D-glucuronate + H+ + Probenecid  (periplasm)

128. Prontosil Glucuronide beta-glucuronidase  extracellular, periplasmatic
   H2O + Prontosil Glucuronide → D-glucuronate + Prontosil  (periplasm)

129. Propranolol Glucuronide beta-glucuronidase  extracellular, periplasmatic
   H2O + Propranolol Glucuronide → D-glucuronate + Propranolol  (periplasm)

130. Paroxetine Mii Glucuronide beta-glucuronidase  extracellular, periplasmatic
   H2O + Paroxetine Mii Glucuronide → D-glucuronate + H+ + Paroxetine Mii  (periplasm)

131. Paroxetine Mi Glucuronide beta-glucuronidase  extracellular, periplasmatic
   H2O + Paroxetine Mi Glucuronide → D-glucuronate + H+ + Paroxetine Mi  (periplasm)

132. pitavastatin-glucuronide beta-glucuronidase  extracellular, periplasmatic
   2 H2O + pitavastatin-glucuronide → 2 D-glucuronate + 2 H+ + pitavastatin  (periplasm)

133. pravastatin glucuronide beta-glucuronidase  extracellular, periplasmatic
   H2O + pravastatin glucuronide → D-glucuronate + pravastatin  (periplasm)

134. Pyrimidine-Nucleoside Phosphorylase (Brivudine)
   2 Brivudine + O2 + 2 phosphate → 2 (E)-5-(2-Bromovinyl)Uracil + 2 alpha-D-Ribose 1-phosphate  (cytoplasm)
   Genes: 762968.3.2223_17.peg

135. Pyrimidine-Nucleoside Phosphorylase (Sorivudine)
   phosphate + Sorivudine → (E)-5-(2-Bromovinyl)Uracil + alpha-D-Ribose 1-phosphate  (cytoplasm)
   Genes: 762968.3.2223_17.peg

136. Lactam N-Glucuronide Of R406 beta-glucuronidase  extracellular, periplasmatic
   H2O + Lactam N-Glucuronide Of R406 → D-glucuronate + H+ + R406  (periplasm)

137. Glucuronide R529 beta-glucuronidase  extracellular, periplasmatic
   H2O + Glucuronide R529 → D-glucuronate + H+ + R529  (periplasm)

138. Regorafenib-glucuronide beta-glucuronidase  extracellular, periplasmatic
   H2O + regorafenib-N-β-glucuronide → D-glucuronate + H+ + Regorafenib  (periplasm)

139. Repaglinide Acyl-Beta-D-Glucuronide beta-glucuronidase  extracellular, periplasmatic
   H2O + Repaglinide Acyl-Beta-D-Glucuronide → D-glucuronate + H+ + Repaglinide  (periplasm)

140. SKF 104557 Carbamyl Glucuronide beta-glucuronidase  extracellular, periplasmatic
   H2O + SKF 104557 Carbamyl Glucuronide → CO2 + D-glucuronate + H+ + SKF 104557 (N-Despropyl Ropinirole)  (periplasm)

141. SKF 96990 Glucuronide beta-glucuronidase  extracellular, periplasmatic
   H2O + SKF 96990 Glucuronide → D-glucuronate + SKF 96990  (periplasm)

142. SKF 89124 Glucuronide beta-glucuronidase  extracellular, periplasmatic
   H2O + SKF 89124 Glucuronide → D-glucuronate + Hydroxy Ropinirole  (periplasm)

143. rosuvastatin-glucuronide beta-glucuronidase  extracellular, periplasmatic
   2 H2O + rosuvastatin-glucuronide → 2 D-glucuronate + 2 H+ + rosuvastatin  (periplasm)

144. SCH 488128 beta-glucuronidase  extracellular, periplasmatic
   H2O + SCH 488128 → Ezetimibe + D-glucuronate  (periplasm)

145. SCH 57871 Glucuronide beta-glucuronidase  extracellular, periplasmatic
   H2O + SCH 57871 Glucuronide → D-glucuronate + SCH 57871  (periplasm)

146. Nw 1689 Acyl Glucuronide beta-glucuronidase  extracellular, periplasmatic
   H2O + Nw 1689 Acyl Glucuronide → D-glucuronate + H+ + Nw 1689 (N-Dealkylated Safinamide)  (periplasm)

147. Sulfathiazole Glucuronide beta-glucuronidase  extracellular, periplasmatic
   H2O + Sulfathiazole Glucuronide → D-glucuronate + Sulfathiazole  (periplasm)

148. simvastatin-acyl-glucuronide beta-glucuronidase  extracellular, periplasmatic
   H2O + simvastatin-acyl-glucuronide → D-glucuronate + H+ + simvastatin dihydroxy acid form  (periplasm)

149. 2-Sulfamoylacetylphenol Glucuronide beta-glucuronidase  extracellular, periplasmatic
   H2O + 2-Sulfamoylacetylphenol Glucuronide → D-glucuronate + H+ + 2-Sulfamoylacetylphenol  (periplasm)

150. SN38 glucuronide beta-glucuronidase  extracellular, periplasmatic
   H2O + SN38 glucuronide → D-glucuronate + H+ + SN-38  (periplasm)

151. Sulfinpyrazone Glucuronide beta-glucuronidase  extracellular, periplasmatic
   H2O + Sulfinpyrazone Glucuronide → D-glucuronate + Sulfinpyrazone  (periplasm)

152. Sulfinpyrazone Sulfone Glucuronide beta-glucuronidase  extracellular, periplasmatic
   H2O + Sulfinpyrazone Sulfone Glucuronide → D-glucuronate + Sulfinpyrazone Sulfone  (periplasm)

153. Sitagliptin M3 (Ether Glucuronide Conjugate Of A Hydroxylated Derivative) beta-glucuronidase  extracellular, periplasmatic
   H2O + Sitagliptin M3 (Ether Glucuronide Conjugate Of A Hydroxylated Derivative) → D-glucuronate + Sitagliptin  (periplasm)

154. Sitagliptin M4 (N-Carbomyl Glucuronide Conjugate) beta-glucuronidase  extracellular, periplasmatic
   H2O + H+ + Sitagliptin M4 (N-Carbomyl Glucuronide Conjugate) → CO2 + D-glucuronate + Sitagliptin  (periplasm)

155. S-4-Hydroxywarfarin Glucuronate beta-glucuronidase  extracellular, periplasmatic
   S-4-Hydroxywarfarin Glucuronate + H2O → S-4-Hydroxywarfarin + D-glucuronate + 2 H+  (periplasm)

156. S-6-Hydroxywarfarin Glucuronate beta-glucuronidase  extracellular, periplasmatic
   S-6-Hydroxywarfarin Glucuronate + H2O → S-6-Hydroxywarfarin + D-glucuronate + 2 H+  (periplasm)

157. N-(2-Methyl-3-Chlorophenyl)-Anthranilic Acid beta-glucuronidase  extracellular, periplasmatic
   H2O + N-(2-Methyl-3-Chlorophenyl)-Anthranilic Acid → D-glucuronate + H+ + Tolfenamic Acid  (periplasm)

158. Troglitazone Glucuronide beta-glucuronidase  extracellular, periplasmatic
   H2O + Troglitazone Glucuronide → D-glucuronate + Troglitazone  (periplasm)

159. N-(2-Hydroxymethyl-3-Chlorophenyl)-Anthranilic Acid beta-glucuronidase  extracellular, periplasmatic
   H2O + N-(2-Hydroxymethyl-3-Chlorophenyl)-Anthranilic Acid → D-glucuronate + H+ + Tolfenamic Acid 2  (periplasm)

160. N-(2-Hydroxymethyl-3-Chloro-4-Hydroxyphenyl)-Anthranilic Acid beta-glucuronidase  extracellular, periplasmatic
   H2O + N-(2-Hydroxymethyl-3-Chloro-4-Hydroxyphenyl)-Anthranilic Acid → D-glucuronate + H+ + Tolfenamic Acid 2A  (periplasm)

161. N-(2-Formyl-3-Chlorophenyl) Anthranilic Acid beta-glucuronidase  extracellular, periplasmatic
   H2O + N-(2-Formyl-3-Chlorophenyl) Anthranilic Acid → D-glucuronate + H+ + Tolfenamic Acid 3  (periplasm)

162. Tolfenamic Acid M4A beta-glucuronidase  extracellular, periplasmatic
   H2O + Tolfenamic Acid M4A → D-glucuronate + H+ + Tolfenamic Acid 1A  (periplasm)

163. N-(2-Methyl-3- Chloro-4-Hydroxyphenyl)-Anthranilic Acid beta-glucuronidase  extracellular, periplasmatic
   H2O + N-(2-Methyl-3- Chloro-4-Hydroxyphenyl)-Anthranilic Acid → D-glucuronate + H+ + Tolfenamic Acid 1A  (periplasm)

164. Tolfenamic Acid M5A beta-glucuronidase  extracellular, periplasmatic
   H2O + Tolfenamic Acid M5A → D-glucuronate + Tolfenamic Acid 1B  (periplasm)

165. Tolfenamic Acid M5B beta-glucuronidase  extracellular, periplasmatic
   H2O + Tolfenamic Acid M5B → D-glucuronate + N-(2-Methyl-3-Chloro-5-Hydroxyphenyl)-Anthranilic Acid  (periplasm)

166. N-(2-Methyl-3-Chloro-5-Hydroxyphenyl)-Anthranilic Acid beta-glucuronidase  extracellular, periplasmatic
   H2O + N-(2-Methyl-3-Chloro-5-Hydroxyphenyl)-Anthranilic Acid → D-glucuronate + H+ + Tolfenamic Acid 1B  (periplasm)

167. N-(2-Carboxy-3-Chlorophenyl)-Anthranilic Acid beta-glucuronidase  extracellular, periplasmatic
   H2O + N-(2-Carboxy-3-Chlorophenyl)-Anthranilic Acid → D-glucuronate + H+ + Tolfenamic Acid 4  (periplasm)

168. N-(2-Methyl-3-Chloro-4-Metoxyphenyl)-Anthranilic Acid beta-glucuronidase  extracellular, periplasmatic
   H2O + N-(2-Methyl-3-Chloro-4-Metoxyphenyl)-Anthranilic Acid → D-glucuronate + H+ + Tolfenamic Acid 1X  (periplasm)

169. Telmisartan Glucuronide beta-glucuronidase  extracellular, periplasmatic
   H2O + Telmisartan Glucuronide → D-glucuronate + H+ + Telmisartan  (periplasm)

170. Tolcapone N-Acetyl Amino Glucuronide beta-glucuronidase  extracellular, periplasmatic
   H2O + Tolcapone N-Acetyl Amino Glucuronide → D-glucuronate + Tolcapone N-Acetyl Amino Metabolite  (periplasm)

171. Tolcapone Amine Glucuronide beta-glucuronidase  extracellular, periplasmatic
   H2O + Tolcapone Amine Glucuronide → D-glucuronate + Tolcapone Amine Derivative  (periplasm)

172. Tolcapone 3-Beta-D-Glucuronide beta-glucuronidase  extracellular, periplasmatic
   H2O + Tolcapone 3-Beta-D-Glucuronide → D-glucuronate + Tolcapone  (periplasm)

173. Tempol 1-O-Glucuronide And 4-O-Glucoside beta-glucuronidase  extracellular, periplasmatic
   H2O + Tempol 1-O-Glucuronide And 4-O-Glucoside → D-glucuronate + H+ + Tempol 4-O-Glucoside  (periplasm)

174. Tempol 4-O-Glucuronide beta-glucuronidase  extracellular, periplasmatic
   H2O + Tempol 4-O-Glucuronide → D-glucuronate + H+ + Tempol Hydroxylamine  (periplasm)

175. thiomethyl-sulphoxide-acetaminophen-glucuronide beta-glucuronidase  extracellular, periplasmatic
   H2O + thiomethyl-sulphoxide-acetaminophen-glucuronide → D-glucuronate + thiomethyl-sulphoxide-conjugate-acetaminophen  (periplasm)

176. Eltrombopag M3 (Glucuronide Conjugate) beta-glucuronidase  extracellular, periplasmatic
   2 S-Adenosyl-L-homocysteine [cytoplasm] + Eltrombopag M3 (Glucuronide Conjugate) [periplasm] + 4 H+ [cytoplasm] + 2 NADH [cytoplasm] → 2 S-Adenosyl-L-methionine [cytoplasm] + D-glucuronate [periplasm] + 2 NAD+ [cytoplasm] + Sb-611855 (Intermediate Of M3) [periplasm]

177. glucuronide-conjugate of 3-methoxy-acetaminophen beta-glucuronidase  extracellular, periplasmatic
   S-Adenosyl-L-methionine [cytoplasm] + glucuronide-conjugate of 3-methoxy-acetaminophen [periplasm] + H2O [periplasm] → 3-methoxy-acetaminophen [periplasm] + S-Adenosyl-L-homocysteine [cytoplasm] + D-glucuronate [periplasm] + H+ [periplasm]

Genes: 762968.3.2162.peg, 762968.3.2559.peg, 762968.3.2223_17.peg

Subsystem: Drug metabolism